# beta-Alanine metabolism - Triticum dicoccoides (wild emmer wheat)
KEGG pathway tdc00410
Organism: Triticum dicoccoides (wild emmer wheat) (Eukaryotes > Plants > Monocots > Grass family)
The steps and any description are KEGG's general ones. This genome's genes are matched to them by orthology.
Class: Metabolism > Metabolism of other amino acids

Pyrimidine degradation, uracil => beta-alanine, thymine => 3-aminoisobutanoate (module M00046, complete in this genome):
Step 1: Uracil <=> 5,6-Dihydrouracil. 5,6-Dihydrouracil + NADP+ <=> Uracil + NADPH + H+ (R00978, EC 1.3.1.2). Catalysed by dihydropyrimidine dehydrogenase (NADP+): 119317803, 119322547.
Step 2: 5,6-Dihydrouracil <=> 3-Ureidopropionate. 5,6-Dihydrouracil + H2O <=> 3-Ureidopropionate (R02269, EC 3.5.2.2). Catalysed by dihydropyrimidinase: 119269328, 119277328.
Step 3: 3-Ureidopropionate <=> beta-Alanine. 3-Ureidopropionate + H2O <=> beta-Alanine + CO2 + Ammonia (R00905, EC 3.5.1.6). Catalysed by beta-ureidopropionase: 119302184, 119310990.
Step 4: New starting compound: Thymine => (R)-5,6-Dihydrothymine. (R)-5,6-Dihydrothymine + NADP+ <=> Thymine + NADPH + H+ (R01415, EC 1.3.1.2). Catalysed by dihydropyrimidine dehydrogenase (NADP+): 119317803, 119322547.
Step 5: (R)-5,6-Dihydrothymine => (R)-3-Ureidoisobutyrate. (R)-5,6-Dihydrothymine + H2O <=> (R)-3-Ureidoisobutyrate (R03055, EC 3.5.2.2). Catalysed by dihydropyrimidinase: 119269328, 119277328.
Step 6: (R)-3-Ureidoisobutyrate => (R)-3-Amino-2-methylpropanoate. (R)-3-Ureidoisobutyrate + H2O <=> (R)-3-Amino-2-methylpropanoate + CO2 + Ammonia (R04666, EC 3.5.1.6). Catalysed by beta-ureidopropionase: 119302184, 119310990.

Malonate semialdehyde pathway, propanoyl-CoA => acetyl-CoA (module M00013, partly present):
Step 1: Propanoyl-CoA <=> Propenoyl-CoA. Propanoyl-CoA + Oxygen <=> Propenoyl-CoA + Hydrogen peroxide (R12356, EC 1.3.3.6). Catalysed by acyl-CoA oxidase: 119288427, 119327498, 119327851, 119328871, 119329124, 119329858, 119332001, 119336384, 119337408, 119340123, 119366110.
Step 2: Propenoyl-CoA <=> 3-Hydroxypropionyl-CoA. 3-Hydroxypropionyl-CoA <=> Propenoyl-CoA + H2O (R03045, EC 4.2.1.17). Catalysed by enoyl-CoA hydratase: 119285498, 119296315.
Step 3: 3-Hydroxypropionyl-CoA <=> 3-Hydroxypropanoate. 3-Hydroxypropanoate + CoA <=> 3-Hydroxypropionyl-CoA + H2O (R03158, EC 3.1.2.4). Catalysed by 3-hydroxyisobutyryl-CoA hydrolase: 119269012, 119272900, 119275020, 119277004, 119328812, 119336763, 119337171, 119338781.
Step 4: 3-Hydroxypropanoate <=> 3-Oxopropanoate. 3-Hydroxypropanoate + NAD+ <=> 3-Oxopropanoate + NADH + H+ (R01608, EC 1.1.1.59). Catalysed by 3-hydroxyisobutyrate/3-hydroxypropionate dehydrogenase: 119332183, 119339986.
Step 5: 3-Oxopropanoate => Acetyl-CoA. 3-Oxopropanoate + CoA + NAD+ <=> Acetyl-CoA + CO2 + NADH + H+ (R00705, EC 1.2.1.18, 1.2.1.27). Catalysed by malonate-semialdehyde dehydrogenase (acetylating) / methylmalonate-semialdehyde dehydrogenase: 119356582, 119365782. Alternatively: 3-Oxopropanoate + CoA + NADP+ <=> Acetyl-CoA + CO2 + NADPH + H+ (R00706, EC 1.2.1.18). Catalysed by malonate-semialdehyde dehydrogenase (acetylating) / methylmalonate-semialdehyde dehydrogenase: 119356582, 119365782.

Further reactions:
- beta-Alanine => Pantothenate. ATP + (R)-Pantoate + beta-Alanine <=> AMP + Diphosphate + Pantothenate (R02473, EC 6.3.2.1). Catalysed by pantoate--beta-alanine ligase: 119287345, 119312902.
- L-Aspartate => beta-Alanine. L-Aspartate <=> beta-Alanine + CO2 (R00489, EC 4.1.1.15). Catalysed by glutamate decarboxylase: 119266676, 119274401, 119278870, 119283946, 119285051, 119286857, 119291078, 119294861, 119355280, 119355282, 119364414, 119364416.
- Malonyl-CoA => Acetyl-CoA. Malonyl-CoA <=> Acetyl-CoA + CO2 (R00233, EC 4.1.1.9). Catalysed by malonyl-CoA decarboxylase: 119301487, 119309304.
- Spermine => Spermidine + 3-Aminopropanal. Spermine + Oxygen + H2O <=> Spermidine + 3-Aminopropanal + Hydrogen peroxide (R09076, EC 1.5.3.16, 1.5.3.17). Catalysed by spermine oxidase: 119268668, 119276564; polyamine oxidase: 119293072, 119298568, 119330175, 119332685, 119337448, 119337872; polyamine oxidase: 119356520, 119357039, 119357042, 119365716, 119366305, 119366306.
- 3-Aminopropanal => beta-Alanine. 3-Aminopropanal + NAD+ + H2O <=> beta-Alanine + NADH + H+ (R00904, EC 1.2.1.3). Catalysed by aldehyde dehydrogenase (NAD+): 119286492, 119294514, 119295284, 119300762, 119308143, 119317282, 119319575, 119323793, 119324217, 119329488, 119337792, 119355916, 119365057; aldehyde dehydrogenase family 7 member A1: 119301583, 119309456.
- Spermidine => 1,3-Diaminopropane + 4-Aminobutyraldehyde. Spermidine + Oxygen + H2O <=> 1,3-Diaminopropane + 4-Aminobutyraldehyde + Hydrogen peroxide (R01914, EC 1.5.3.14). Catalysed by polyamine oxidase: 119293072, 119298568, 119330175, 119332685, 119337448, 119337872.
- 4-Aminobutyraldehyde => 4-Aminobutanoate. 4-Aminobutyraldehyde + NAD+ + H2O <=> 4-Aminobutanoate + NADH + H+ (R02549, EC 1.2.1.3). Catalysed by aldehyde dehydrogenase (NAD+): 119286492, 119294514, 119295284, 119300762, 119308143, 119317282, 119319575, 119323793, 119324217, 119329488, 119337792, 119355916, 119365057; aldehyde dehydrogenase family 7 member A1: 119301583, 119309456.
- 1,3-Diaminopropane => 3-Aminopropanal. 1,3-Diaminopropane + Oxygen + H2O <=> 3-Aminopropanal + Ammonia + Hydrogen peroxide (R03139, EC 1.4.3.21). Catalysed by primary-amine oxidase: 119284637, 119292832, 119353081, 119355470, 119362157, 119364598.
- Spermidine => 3-Aminopropanal. Spermidine + Oxygen + H2O <=> Putrescine + 3-Aminopropanal + Hydrogen peroxide (R09077, EC 1.5.3.17). Catalysed by polyamine oxidase: 119356520, 119357039, 119357042, 119365716, 119366305, 119366306.

Compounds on the reference map, across all species:
Acetyl-CoA; L-Aspartate; Malonyl-CoA; beta-Alanine; Propanoyl-CoA; Uracil; L-Histidine; 3-Oxopropanoate; Spermidine; 4-Aminobutanoate; Malonate; Carnosine; 5,6-Dihydrouracil; 4-Aminobutyraldehyde; Spermine; Propynoate; Pantothenate; Propenoyl-CoA; 1,3-Diaminopropane; 3-Hydroxypropanoate; N-Acetyl-beta-alanine; beta-Alanyl-N(pi)-methyl-L-histidine; beta-Alanyl-CoA; 3-Ureidopropionate; D-4'-Phosphopantothenate; Quinolinate; beta-Alanyl-L-arginine; beta-Alanyl-L-lysine; 3-Aminopropanal; 3-Hydroxypropionyl-CoA; beta-Nitropropanoate; 3-Aminopropiononitrile

Modules complete in this genome:
- Pyrimidine degradation, uracil => beta-alanine, thymine => 3-aminoisobutanoate (M00046)

Related pathways:
- Fatty acid biosynthesis; Pyrimidine metabolism; Alanine, aspartate and glutamate metabolism; Arginine and proline metabolism; Cyanoamino acid metabolism; Propanoate metabolism; Pantothenate and CoA biosynthesis
